Organism: Lotus japonicus
Source: MapMan bin assignment (PLAZA 5.0)

Genes assigned to this bin (3):
- Lj1g0014574
- Lj3g0008509
- Lj5g0005365

MapMan bin: RNA processing > messenger ribonucleoparticle (mRNP) export > TREX/THO mRNP trafficking complex > helicase (UAP56)
Identifier: 16.10.1.3
Parent bin: RNA processing > messenger ribonucleoparticle (mRNP) export > TREX/THO mRNP trafficking complex
